MapMan bin: Chromatin organisation > DNA methylation > RNA-directed DNA methylation (RdDM) pathway > non-canonical RdDM pathway > protein factor (NERD)
Species: Chenopodium quinoa
Database: MapMan bin assignment (PLAZA 5.0)
Identifier: 12.5.1.15.1
Parent bin: Chromatin organisation > DNA methylation > RNA-directed DNA methylation (RdDM) pathway > non-canonical RdDM pathway

Genes assigned to this bin (3):
- AUR62010399
- AUR62010423
- LOC110685881 (zinc finger CCCH domain-containing protein 44)
